Xylene degradation - Nitrosomonas ureae
KEGG pathway nur00622
Organism: Nitrosomonas ureae (Prokaryotes > Bacteria > Betaproteobacteria > Nitrosomonas)
Genes are placed on KEGG's reference pathway by orthology. The organism may not use every step.
Class: Metabolism > Xenobiotics biodegradation and metabolism

Reactions:
* 4-Methylbenzyl alcohol => p-Tolualdehyde. 4-Methylbenzyl alcohol + NAD+ <=> p-Tolualdehyde + NADH + H+ (R05282, EC 1.1.1.90). Catalysed by aryl-alcohol dehydrogenase: ATY38_06910.
* 2-Methylbenzyl alcohol => 2-Methylbenzaldehyde. 2-Methylbenzyl alcohol + NAD+ <=> 2-Methylbenzaldehyde + NADH + H+ (R05348, EC 1.1.1.90). Catalysed by aryl-alcohol dehydrogenase: ATY38_06910.
* 3-Methylbenzyl alcohol => 3-Methylbenzaldehyde. 3-Methylbenzyl alcohol + NAD+ <=> 3-Methylbenzaldehyde + NADH + H+ (R05347, EC 1.1.1.90). Catalysed by aryl-alcohol dehydrogenase: ATY38_06910.
* 2-Hydroxy-5-methyl-cis,cis-muconate <=> 2-Oxo-5-methyl-cis-muconate (R05389, EC 5.3.2.6). Catalysed by 4-oxalocrotonate tautomerase: ATY38_00940.
